Organism: Homo sapiens
Evidence: text mining, prediction, high-throughput screens or automatic expansion of pathway diagrams; not curated as such by hand

Text-mined or predicted regulation:
1. Transcription factors without a cited paper, each regulates transcription of [this gene product]: E2F4, FOS, MITF, TAL1 [PAZAR, DoRothEA confidence D]; ETS1 [ARACNe-GTEx, PAZAR, DoRothEA confidence D]; IRF9, ZNF584, ZNF589, ZNF83 [ReMap, DoRothEA confidence D]

Target: RAB33A
Identifier: Q14088
Protein name: Ras-related protein Rab-33A